Nitrotoluene degradation - Chitinophaga filiformis
KEGG pathway cfil00633
Organism: Chitinophaga filiformis (Prokaryotes > Bacteria > Bacteroidota > Chitinophaga)
The steps and any description are KEGG's general ones. This genome's genes are matched to them by orthology.
Class: Metabolism > Xenobiotics biodegradation and metabolism

## Reactions
Trinitrotoluene => 4-Hydroxylamino-2,6-dinitrotoluene. Trinitrotoluene + 2 NADPH + 2 H+ <=> 4-Hydroxylamino-2,6-dinitrotoluene + 2 NADP+ + H2O (R08014, EC 1.-.-.-). Catalysed by N-ethylmaleimide reductase: MYF79_22860, MYF79_01350.
Trinitrotoluene => 4-Hydroxylamino-2,6-dinitrotoluene. Trinitrotoluene + 2 NADH + 2 H+ <=> 4-Hydroxylamino-2,6-dinitrotoluene + 2 NAD+ + H2O (R08017, EC 1.-.-.-). Catalysed by N-ethylmaleimide reductase: MYF79_22860, MYF79_01350.
Trinitrotoluene => 2-Hydroxylamino-4,6-dinitrotoluene. Trinitrotoluene + 2 NADH + 2 H+ <=> 2-Hydroxylamino-4,6-dinitrotoluene + 2 NAD+ + H2O (R08042, EC 1.-.-.-). Catalysed by N-ethylmaleimide reductase: MYF79_22860, MYF79_01350.
